7,8-dihydroneopterin triphosphate biosynthesis in Desulfofustis glycolicus DSM 9705

Class: Cofactor biosynthesis. Proteins placed by automatic annotation (unreviewed entries).

Sub-pathway: 7,8-dihydroneopterin triphosphate from GTP
Step 1 of 1: GTP cyclohydrolase I (EC 3.5.4.16). Genes: folE2 (SAMN02745124_03578, A0A1M5Y478)
  GTP + H2O = 7,8-dihydroneopterin 3'-triphosphate + formate + H(+) [RHEA:17473]
